Organism: Natronorubrum tibetense GA33. Proteins placed by automatic annotation (unreviewed entries).

Sub-pathway: GMP from XMP (L-Gln route)
Step 1 of 1: GMP synthase (glutamine-hydrolyzing) (EC 6.3.5.2). Genes: guaAA (C496_18598, L9VL15), guaAB (C496_06267, L9W0T4)
  XMP + L-glutamine + ATP + H2O = GMP + L-glutamate + AMP + diphosphate + 2 H(+) [RHEA:11680]

Pathway: GMP biosynthesis (purine metabolism) in Natronorubrum tibetense GA33.
